Organism: Allium sativum
Source: MapMan bin assignment (PLAZA 5.0)

Genes assigned to this bin (4):
Asa3G03691, Asa5G04987, Asa7G04042, Asa0G00925

MapMan bin: Protein homeostasis > ubiquitin-proteasome system > membrane-associated protein degradation > ER-associated protein degradation (ERAD) > HRD1 E3 ubiquitin ligase complex > associated plant-specific component EBS7
Identifier: 19.2.4.2.1.5
Parent bin: Protein homeostasis > ubiquitin-proteasome system > membrane-associated protein degradation > ER-associated protein degradation (ERAD) > HRD1 E3 ubiquitin ligase complex
